Organism: Aspergillus saccharolyticus JOP 1030-1. Proteins placed by automatic annotation (unreviewed entries).

Sub-pathway: myo-inositol from D-glucose 6-phosphate
Step 1 of 2: inositol-3-phosphate synthase (EC 5.5.1.4). Genes: BP01DRAFT_172083 (A0A318ZLY6)
  D-glucose 6-phosphate = 1D-myo-inositol 3-phosphate [RHEA:10716]
Step 2 of 2: inositol-phosphate phosphatase (EC 3.1.3.25). Genes: BP01DRAFT_392596 (A0A318ZA86)
  a myo-inositol phosphate + H2O = myo-inositol + phosphate [RHEA:24056]

Pathway: myo-inositol biosynthesis (polyol metabolism) in Aspergillus saccharolyticus JOP 1030-1.
